Organism: Aegilops tauschii
Source: MapMan bin assignment (PLAZA 5.0)

Genes assigned to this bin (2):
- AET4Gv20832900
- AET3Gv21214400

MapMan bin: RNA processing > pre-mRNA splicing > U1/U2/U4/U5-associated Sm accessory ribonucleoprotein complex > component Sm-D2
Identifier: 16.2.2.3
Parent bin: RNA processing > pre-mRNA splicing > U1/U2/U4/U5-associated Sm accessory ribonucleoprotein complex
